Phosphatidylglycerol biosynthesis in Vreelandella sedimenti

Class: Phospholipid metabolism. Proteins placed by automatic annotation (unreviewed entries).

Sub-pathway: phosphatidylglycerol from CDP-diacylglycerol
Step 2 of 2: phosphatidylglycerophosphatase (EC 3.1.3.27). Genes: HZU72_08815 (A0A7Z0N6H4), HZU72_22900 (A0A7Z0NBP1)
  a 1,2-diacyl-sn-glycero-3-phospho-(1'-sn-glycero-3'-phosphate) + H2O = a 1,2-diacyl-sn-glycero-3-phospho-(1'-sn-glycerol) + phosphate [RHEA:33751]
